Organism: Caenorhabditis elegans

Inferred computationally, by protein orthology, from the curated human pathway; names of forms and residue numbers follow that pathway's proteins.

Steps in order:

Reaction 1: dehydrogenation of 4-cis-decenoyl-CoA to form 2-trans-4-cis-decadienoyl-CoA
Inputs: 4-cis-decenoyl-CoA + FAD
Outputs: (2E,4Z)-deca-2,4-dienoyl-CoA + FADH2
Takes place in: mitochondrial matrix
Catalysed by: ACADM tetramer, acyl-CoA dehydrogenase activity (EC 1.3.99.3)
Where:
  4-cis-decenoyl-CoA = cis-dec-4-enoyl-CoA
  ACADM tetramer = complex of 4 acdh-7
Leads to: step 2

Reaction 2: Reduction of 2-trans-4-cis-decadienoyl-CoA to form 3-trans-decenoyl-CoA
Inputs: (2E,4Z)-deca-2,4-dienoyl-CoA + NADH + H+
Outputs: 3-trans-decenoyl-CoA + NAD
Takes place in: mitochondrial matrix
Catalysed by: DECR1 tetramer, oxidoreductase activity, acting on NAD(P)H (EC 1.6)
Where:
  3-trans-decenoyl-CoA = trans-dec-3-enoyl-CoA(4-)
  DECR1 tetramer = complex of 4 Homologues of DECR1
  Homologues of DECR1 = any of DECR1 (decr-1.2), DECR1 (decr-1.1)

Members (3): acdh-7, decr-1.1, decr-1.2

Name of the pathway: mitochondrial fatty acid beta-oxidation of unsaturated fatty acids
Reactome R-CEL-77288; GO: fatty acid beta-oxidation (GO:0006635)

Part of: Mitochondrial Fatty Acid Beta-Oxidation

References, PMID: 12397064